# Sulfur metabolism - Haliaeetus leucocephalus (bald eagle)
KEGG pathway hle00920
Organism: Haliaeetus leucocephalus (bald eagle) (Eukaryotes > Animals > Birds > Accipitriformes)
Genes are placed on KEGG's reference pathway by orthology. The organism may not use every step.
Only part of this genome's gene assignments is listed here.
Class: Metabolism > Energy metabolism

Reactions
* Sulfate <=> Adenylyl sulfate. ATP + Sulfate <=> Diphosphate + Adenylyl sulfate (R00529, EC 2.7.7.4). Catalysed by 3'-phosphoadenosine 5'-phosphosulfate synthase: PAPSS2 (104830794), PAPSS1 (104843340).
* Adenylyl sulfate => 3'-Phosphoadenylyl sulfate. ATP + Adenylyl sulfate <=> ADP + 3'-Phosphoadenylyl sulfate (R00509, EC 2.7.1.25). Catalysed by 3'-phosphoadenosine 5'-phosphosulfate synthase: PAPSS2, PAPSS1.
* 3'-Phosphoadenylyl sulfate => Adenylyl sulfate. 3'-Phosphoadenylyl sulfate + H2O <=> Adenylyl sulfate + Orthophosphate (R00508, EC 3.1.3.7). Catalysed by 3'(2'), 5'-bisphosphate nucleotidase: BPNT1 (104828469); Golgi-resident PAP phosphatase: BPNT2 (104841335).
* Sulfite => Sulfate. Sulfite + Oxygen + H2O <=> Sulfate + Hydrogen peroxide (R00533, EC 1.8.3.1). Catalysed by sulfite oxidase: SUOX (104830284).
* Hydrogen sulfide => S-Sulfanylglutathione. Hydrogen sulfide + Glutathione + Quinone <=> S-Sulfanylglutathione + Hydroquinone (R11929, EC 1.8.5.8). Catalysed by eukaryotic sulfide quinone oxidoreductase: SQOR (104834509).
* Thiosulfate => Sulfite. Thiosulfate + Cyanide ion <=> Sulfite + Thiocyanate (R01931, EC 2.8.1.1). Catalysed by thiosulfate/3-mercaptopyruvate sulfurtransferase: MPST (104842807), TST (104842808).
